One subsystem of EMBL GEMs Gluconobacter morbifer G707, a genome-scale metabolic model of Gluconobacter morbifer G707: 3 reactions and 1 gene.
The model file names no subsystems; reactions are grouped by the subsystem or pathway that their identifiers have in BiGG, VMH, KEGG or MetaCyc, so a group may be only a fragment of its pathway.

- Acetyl-CoA + H2O + 2,3,4,5-Tetrahydrodipicolinate -> CoA + N-Acetyl-L-2-amino-6-oxopimelate in the cytosol. L-2,3,4,5-tetrahydrodipicolinate N2-acetyltransferase (EC 2.3.1.89), no gene assigned.
- L-Glutamate + N-Acetyl-L-2-amino-6-oxopimelate <-> 2-Oxoglutarate + N6-Acetyl-LL-2,6-diaminoheptanedioate in the cytosol. E N-acetyl-L,L-diaminopimelate aminotransferase (EC 2.6.1.-), encoded by WP_008852792.1.
- H2O + N6-Acetyl-LL-2,6-diaminoheptanedioate <-> LL-2,6-Diaminoheptanedioate + Acetate in the cytosol. N-acetyl-L,L-diaminopimelate deacetylase (EC 3.5.1.47), no gene assigned.

Subsystem: Lysine biosynthesis